Organism: Kluyvera cryocrescens. Proteins placed by automatic annotation (unreviewed entries).

Sub-pathway: pyruvate and succinate semialdehyde from 4-hydroxyphenylacetate
Step 1 of 7: flavin reductase (NADH) (EC 1.5.1.36). Genes: hpaC (NCTC12993_07584, A0A485D3E3)
  a reduced flavin + NAD(+) = an oxidized flavin + NADH + 2 H(+) [RHEA:31303]

Pathway: 4-hydroxyphenylacetate degradation (aromatic compound metabolism) in Kluyvera cryocrescens.
